Organism: Klenkia brasiliensis. Proteins placed by automatic annotation (unreviewed entries).

Sub-pathway: pyridoxine 5'-phosphate from D-erythrose 4-phosphate
Step 3 of 5: phosphoserine transaminase (EC 2.6.1.52). Genes: serC (SAMN05660324_0426, A0A1G7LWZ2)
  O-phospho-L-serine + 2-oxoglutarate = 3-phosphooxypyruvate + L-glutamate [RHEA:14329]
  4-(phosphooxy)-L-threonine + 2-oxoglutarate = (R)-3-hydroxy-2-oxo-4-phosphooxybutanoate + L-glutamate [RHEA:16573]

Pathway: pyridoxine 5'-phosphate biosynthesis (cofactor biosynthesis) in Klenkia brasiliensis.
